Pathway: axitinib pharmacodynamics pathway
Species: Ictidomys tridecemlineatus
Database: Rat Genome Database Pathway Ontology annotations
Description: The pathway of axitinib-target interaction and of the biochemical or physiological responses to drug. Axitinib is a receptor tyrosine kinase inhibitor used in the treatment of renal cell carcinoma as well as other tumors. Axitinib is a selective second generation inhibitor of vascular endothelial growth factor receptors 1, 2 and 3. Genetic variations can cause differences in the response of the organism to the drug.
Identifier: PW:0001125
Parent terms: is a axitinib drug pathway
Evidence codes: ISO sequence orthology

Genes annotated directly (3):
- Flt1 (fms related receptor tyrosine kinase 1): ISO PMID:22170007
- Flt4 (fms related receptor tyrosine kinase 4): ISO PMID:22170007
- Kdr (kinase insert domain receptor): ISO PMID:22170007
